One subsystem of Path2Models BMID000000141763, a genome-scale metabolic model of Leishmania major strain Friedlin: 1 reaction and 2 genes.
The model assigns no subsystems; reactions are grouped by the KEGG pathway of their KEGG reaction, so a group may be only a fragment of its pathway. Arrows are two-way because the pipeline did not curate directions.

1. salicylate,NADH:oxygen oxidoreductase (1-hydroxylating, decarboxylating), EC 1.14.13.1
   2 H(+) + NADH(2-) + salicylate + dioxygen <-> CO(2) + catechol + H2O + NAD(+)  (intracellular)
   Genes: LMJF_26_2610 or MetaCyc_G3IU_4224_MONOMER

Genes: LMJF_26_2610, MetaCyc_G3IU_4224_MONOMER

Subsystem: Dioxin degradation